# Fructose and mannose metabolism - Cupriavidus gilardii
KEGG pathway cgd00051
Organism: Cupriavidus gilardii (Prokaryotes > Bacteria > Betaproteobacteria > Cupriavidus)
Derived from the reference map by orthology, which does not show that the pathway is active here.
Class: Metabolism > Carbohydrate metabolism

[GDP-Man biosynthesis, Fru-6P => GDP-Man (module M01000, complete in this genome)]
Step 1: D-Fructose 6-phosphate <=> D-Mannose 6-phosphate. D-Mannose 6-phosphate <=> D-Fructose 6-phosphate (R00772, EC 5.3.1.8). Catalysed by mannose-1-phosphate guanylyltransferase / mannose-6-phosphate isomerase: rfbA (CR3_2973), manC (CR3_0493).
Step 2: D-Mannose 6-phosphate <=> D-Mannose 1-phosphate (R01818, EC 5.4.2.8). Catalysed by phosphomannomutase / phosphoglucomutase: pmm-pgm (CR3_0520).
Step 3: D-Mannose 1-phosphate => GDP-mannose. GTP + D-Mannose 1-phosphate <=> Diphosphate + GDP-mannose (R00885, EC 2.7.7.13). Catalysed by mannose-1-phosphate guanylyltransferase / mannose-6-phosphate isomerase: rfbA, manC.

[GDP-L-Fuc biosynthesis, GDP-Man => GDP-L-Fuc (module M01016, complete in this genome)]
Step 1: GDP-mannose => GDP-4-dehydro-6-deoxy-D-mannose. GDP-mannose <=> GDP-4-dehydro-6-deoxy-D-mannose + H2O (R00888, EC 4.2.1.47). Catalysed by GDPmannose 4,6-dehydratase: gmd (CR3_2972).
Step 2: GDP-4-dehydro-6-deoxy-D-mannose => GDP-L-fucose. GDP-L-fucose + NADP+ <=> GDP-4-dehydro-6-deoxy-D-mannose + NADPH + H+ (R05692, EC 1.1.1.271). Catalysed by GDP-L-fucose synthase: fcl (CR3_2967).

[Further reactions]
  D-Fructose 1,6-bisphosphate => D-Fructose 6-phosphate. D-Fructose 1,6-bisphosphate + H2O <=> D-Fructose 6-phosphate + Orthophosphate (R00762, EC 3.1.3.11). Catalysed by fructose-1,6-bisphosphatase I: fbp (CR3_0810).
  D-Fructose 1,6-bisphosphate <=> D-Glyceraldehyde 3-phosphate. D-Fructose 1,6-bisphosphate <=> Glycerone phosphate + D-Glyceraldehyde 3-phosphate (R01068, EC 4.1.2.13). Catalysed by fructose-bisphosphate aldolase, class II: fbaA (CR3_2108).
  D-Glyceraldehyde 3-phosphate <=> Glycerone phosphate (R01015, EC 5.3.1.1). Catalysed by triosephosphate isomerase (TIM): CR3_0857.
  D-Fructose 1-phosphate <=> Glycerone phosphate + D-Glyceraldehyde (R02568, EC 4.1.2.13). Catalysed by fructose-bisphosphate aldolase, class II: fbaA.
  D-Mannose => D-Mannose 6-phosphate. Protein N(pi)-phospho-L-histidine + D-Mannose <=> Protein histidine + D-Mannose 6-phosphate (R02630, EC 2.7.1.191). Catalysed by mannose PTS system EIIA component: CR3_0244.
  2-Dehydro-3-deoxy-L-rhamnonate => 2,4-Diketo-3-deoxy-L-fuconate. 2-Dehydro-3-deoxy-L-rhamnonate + NAD+ <=> 2,4-Diketo-3-deoxy-L-fuconate + NADH + H+ (R11339, EC 1.1.1.401). Catalysed by 2-dehydro-3-deoxy-L-rhamnonate dehydrogenase (NAD+): fabG (CR3_3352).
  2,4-Diketo-3-deoxy-L-fuconate => (S)-Lactate. 2,4-Diketo-3-deoxy-L-fuconate + H2O <=> (S)-Lactate + Pyruvate (R10691, EC 3.7.1.26). Catalysed by 2,4-didehydro-3-deoxy-L-rhamnonate hydrolase: ugl (CR3_2899).
  L-Fuculose 1-phosphate => (S)-Lactaldehyde + Glycerone phosphate. L-Fuculose 1-phosphate <=> Glycerone phosphate + (S)-Lactaldehyde (R02262, EC 4.1.2.17). Catalysed by L-fuculose-phosphate aldolase: fucA (CR3_4375).

[Modules complete in this genome]
  GDP-L-Fuc biosynthesis, GDP-Man => GDP-L-Fuc (M01016)
  GDP-Man biosynthesis, Fru-6P => GDP-Man (M01000)
